CDP-diacylglycerol biosynthesis in Paracoccus yeei

Class: Phospholipid metabolism. Proteins placed by automatic annotation (unreviewed entries).

Sub-pathway: CDP-diacylglycerol from sn-glycerol 3-phosphate
Step 3 of 3: phosphatidate cytidylyltransferase (EC 2.7.7.41). Genes: A6J80_18590 (A0A1V0GW22)
  a 1,2-diacyl-sn-glycero-3-phosphate + CTP + H(+) = a CDP-1,2-diacyl-sn-glycerol + diphosphate [RHEA:16229]
